A KEGG organism pathway
Organism: Burkholderia glumae BGR1 (Prokaryotes > Bacteria > Betaproteobacteria > Burkholderia)
Genes are placed on KEGG's reference pathway by orthology. The organism may not use every step.

Reaction sequence 1:
(1) Hydroxyproline <=> cis-4-Hydroxy-D-proline (R03296, EC 5.1.1.8). Catalysed by 4-hydroxyproline epimerase: bglu_2g03790.
(2) cis-4-Hydroxy-D-proline => 1-Pyrroline-4-hydroxy-2-carboxylate. cis-4-Hydroxy-D-proline + Acceptor <=> 1-Pyrroline-4-hydroxy-2-carboxylate + Reduced acceptor (R11428, EC 1.5.99.-). Catalysed by D-hydroxyproline dehydrogenase subunit beta: bglu_2g03800; D-hydroxyproline dehydrogenase subunit alpha: bglu_2g03820; D-hydroxyproline dehydrogenase subunit gamma: bglu_2g03810.
(3) 1-Pyrroline-4-hydroxy-2-carboxylate => 2,5-Dioxopentanoate. 1-Pyrroline-4-hydroxy-2-carboxylate + H2O <=> 2,5-Dioxopentanoate + Ammonia (R02280, EC 3.5.4.22). Catalysed by 1-pyrroline-4-hydroxy-2-carboxylate deaminase: bglu_2g02840.
(4) 2,5-Dioxopentanoate => 2-Oxoglutarate. 2,5-Dioxopentanoate + NADP+ + H2O <=> 2-Oxoglutarate + NADPH + H+ (R00264, EC 1.2.1.26). Catalysed by 2,5-dioxopentanoate dehydrogenase: bglu_2g03710, bglu_2g18260.

Further reactions:
* cis-4-Hydroxy-D-proline => 1-Pyrroline-4-hydroxy-2-carboxylate. cis-4-Hydroxy-D-proline + Oxygen <=> 1-Pyrroline-4-hydroxy-2-carboxylate + Hydrogen peroxide (R04221, EC 1.4.3.3). Catalysed by D-amino-acid oxidase: bglu_2p0550.
* D-Ornithine => 5-Amino-2-oxopentanoic acid. D-Ornithine + H2O + Oxygen <=> 5-Amino-2-oxopentanoic acid + Ammonia + Hydrogen peroxide (R02457, EC 1.4.3.3). Catalysed by D-amino-acid oxidase: bglu_2p0550.
* D-Ornithine <=> 5-Amino-2-oxopentanoic acid. D-Ornithine + 2-Oxo acid <=> 5-Amino-2-oxopentanoic acid + D-Amino acid (R02459, EC 2.6.1.21). Catalysed by D-alanine transaminase: bglu_1g32080.
* D-Arginine => 5-Guanidino-2-oxopentanoate. D-Arginine + H2O + Oxygen <=> 5-Guanidino-2-oxopentanoate + Ammonia + Hydrogen peroxide (R02923, EC 1.4.3.3). Catalysed by D-amino-acid oxidase: bglu_2p0550.
* D-Arginine <=> 5-Guanidino-2-oxopentanoate. D-Arginine + 2-Oxo acid <=> 5-Guanidino-2-oxopentanoate + D-Amino acid (R02924, EC 2.6.1.21). Catalysed by D-alanine transaminase: bglu_1g32080.
* L-Alanine <=> D-Alanine (R00401, EC 5.1.1.1). Catalysed by alanine racemase: bglu_1g12510, bglu_2g17750.
* D-Alanine <=> Pyruvate. D-Alanine + 2-Oxoglutarate <=> Pyruvate + D-Glutamate (R01148, EC 2.6.1.21). Catalysed by D-alanine transaminase: bglu_1g32080.
* D-Alanine => D-Alanyl-D-alanine. ATP + 2 D-Alanine <=> ADP + Orthophosphate + D-Alanyl-D-alanine (R01150, EC 6.3.2.4). Catalysed by D-alanine-D-alanine ligase: bglu_1g04640.
* D-Alanine <=> Pyruvate. D-Amino acid + Pyruvate <=> 2-Oxo acid + D-Alanine (R01344, EC 2.6.1.21). Catalysed by D-alanine transaminase: bglu_1g32080.
* L-Aspartate <=> D-Aspartate (R00491, EC 5.1.1.13). Catalysed by aspartate racemase: bglu_1g24890, bglu_2g03010.
* D-Glutamine => D-Glutamate. D-Glutamine + H2O <=> D-Glutamate + Ammonia (R01579, EC 3.5.1.2). Catalysed by glutaminase: bglu_2g18170.
* D-Glutamate => UDP-N-acetylmuramoyl-L-alanyl-D-glutamate. ATP + UDP-N-acetylmuramoyl-L-alanine + D-Glutamate <=> ADP + Orthophosphate + UDP-N-acetylmuramoyl-L-alanyl-D-glutamate (R02783, EC 6.3.2.9). Catalysed by UDP-N-acetylmuramoylalanine--D-glutamate ligase: bglu_1g04600.
* L-Glutamate <=> D-Glutamate (R00260, EC 5.1.1.3). Catalysed by glutamate racemase: bglu_1g25410.
* D-Phenylalanine => Phenylpyruvate. D-Phenylalanine + H2O + Quinone <=> Phenylpyruvate + Ammonia + Hydroquinone (R01374, EC 1.4.5.1). Catalysed by D-amino-acid dehydrogenase: bglu_1g08980.
* D-Phenylalanine <=> Phenylpyruvate. D-Phenylalanine + 2-Oxoglutarate <=> Phenylpyruvate + D-Glutamate (R01582, EC 2.6.1.21). Catalysed by D-alanine transaminase: bglu_1g32080.
* D-Proline => 1-Pyrroline-2-carboxylate. D-Proline + Oxygen <=> 1-Pyrroline-2-carboxylate + Hydrogen peroxide (R02894, EC 1.4.3.3). Catalysed by D-amino-acid oxidase: bglu_2p0550.
* LL-2,6-Diaminoheptanedioate <=> meso-2,6-Diaminoheptanedioate (R02735, EC 5.1.1.7). Catalysed by diaminopimelate epimerase: bglu_1g33700.
* meso-2,6-Diaminoheptanedioate => L-Lysine. meso-2,6-Diaminoheptanedioate <=> L-Lysine + CO2 (R00451, EC 4.1.1.20). Catalysed by diaminopimelate decarboxylase: bglu_1g02950.
* D-Lysine => 6-Amino-2-oxohexanoate. D-Lysine + 2-Oxo acid <=> 6-Amino-2-oxohexanoate + D-Amino acid (R02851, EC 2.6.1.21). Catalysed by D-alanine transaminase: bglu_1g32080.

Name of this pathway: D-Amino acid metabolism - Burkholderia glumae BGR1
KEGG pathway bgl00470
Class: Metabolism > Metabolism of other amino acids

Modules complete in this genome:
* Hydroxyproline degradation, trans-4-hydroxy-L-proline => 2-oxoglutarate (M00948)
